Pathway: Terpenoid backbone biosynthesis - Actinomyces marmotae
KEGG pathway amam00900
Organism: Actinomyces marmotae (Prokaryotes > Bacteria > Actinomycetota > Actinomyces)
Genes are placed on KEGG's reference pathway by orthology. The organism may not use every step.
Class: Metabolism > Metabolism of terpenoids and polyketides

Terpenoids, also known as isoprenoids, are a large class of natural products consisting of isoprene (C5) units. There are two biosynthetic pathways, the mevalonate pathway and the non-mevalonate pathway or the MEP/DOXP pathway, for the terpenoid building blocks: isopentenyl diphosphate (IPP) and dimethylallyl diphosphate (DMAPP). The action of prenyltransferases then generates higher-order building blocks: geranyl diphosphate (GPP), farsenyl diphosphate (FPP), and geranylgeranyl diphosphate (GGPP), which are the precursors of monoterpenoids (C10), sesquiterpenoids (C15), and diterpenoids (C20), respectively. Condensation of these building blocks gives rise to the precursors of sterols (C30) and carotenoids (C40). The MEP/DOXP pathway is absent in higher animals and fungi, but in green plants the MEP/DOXP and mevalonate pathways co-exist in separate cellular compartments. The MEP/DOXP pathway, operating in the plastids, is responsible for the formation of essential oil monoterpenes and linalyl acetate, some sesquiterpenes, diterpenes, and carotenoids and phytol. The mevalonate pathway, operating in the cytosol, gives rise to triterpenes, sterols, and most sesquiterpenes.

C5 isoprenoid biosynthesis, non-mevalonate pathway (module M00096, partly present):
1. D-Glyceraldehyde 3-phosphate + Pyruvate <=> 1-Deoxy-D-xylulose 5-phosphate. Pyruvate + D-Glyceraldehyde 3-phosphate <=> 1-Deoxy-D-xylulose 5-phosphate + CO2 (R05636, EC 2.2.1.7). Catalysed by 1-deoxy-D-xylulose-5-phosphate synthase: HPC72_05720.
2. 1-Deoxy-D-xylulose 5-phosphate => 2-C-Methyl-D-erythritol 4-phosphate. 2-C-Methyl-D-erythritol 4-phosphate + NADP+ <=> 1-Deoxy-D-xylulose 5-phosphate + NADPH + H+ (R05688, EC 1.1.1.267). Catalysed by 1-deoxy-D-xylulose-5-phosphate reductoisomerase: HPC72_03865.
3. 2-C-Methyl-D-erythritol 4-phosphate => 4-(Cytidine 5'-diphospho)-2-C-methyl-D-erythritol. 2-C-Methyl-D-erythritol 4-phosphate + CTP <=> 4-(Cytidine 5'-diphospho)-2-C-methyl-D-erythritol + Diphosphate (R05633, EC 2.7.7.60). Catalysed by 2-C-methyl-D-erythritol 4-phosphate cytidylyltransferase: HPC72_00940.
4. 4-(Cytidine 5'-diphospho)-2-C-methyl-D-erythritol => 2-Phospho-4-(cytidine 5'-diphospho)-2-C-methyl-D-erythritol. 4-(Cytidine 5'-diphospho)-2-C-methyl-D-erythritol + ATP <=> 2-Phospho-4-(cytidine 5'-diphospho)-2-C-methyl-D-erythritol + ADP (R05634, EC 2.7.1.148). Catalysed by 4-diphosphocytidyl-2-C-methyl-D-erythritol kinase: HPC72_08975.
5. 2-Phospho-4-(cytidine 5'-diphospho)-2-C-methyl-D-erythritol => 2-C-Methyl-D-erythritol 2,4-cyclodiphosphate. 2-Phospho-4-(cytidine 5'-diphospho)-2-C-methyl-D-erythritol <=> 2-C-Methyl-D-erythritol 2,4-cyclodiphosphate + CMP (R05637, EC 4.6.1.12). Catalysed by 2-C-methyl-D-erythritol 2,4-cyclodiphosphate synthase: HPC72_09290.
6. 2-C-Methyl-D-erythritol 2,4-cyclodiphosphate => 1-Hydroxy-2-methyl-2-butenyl 4-diphosphate. 2-C-Methyl-D-erythritol 2,4-cyclodiphosphate + 2 Reduced ferredoxin <=> 1-Hydroxy-2-methyl-2-butenyl 4-diphosphate + H2O + 2 Oxidized ferredoxin (R08689, EC 1.17.7.1). Catalysed by (E)-4-hydroxy-3-methylbut-2-enyl-diphosphate synthase: ispG (HPC72_03880). Alternatively: 1-Hydroxy-2-methyl-2-butenyl 4-diphosphate + H2O + Oxidized flavodoxin <=> 2-C-Methyl-D-erythritol 2,4-cyclodiphosphate + Reduced flavodoxin (R10859, EC 1.17.7.3). Catalysed by (E)-4-hydroxy-3-methylbut-2-enyl-diphosphate synthase: ispG.
7. 1-Hydroxy-2-methyl-2-butenyl 4-diphosphate => Isopentenyl diphosphate. 1-Hydroxy-2-methyl-2-butenyl 4-diphosphate + 2 Reduced ferredoxin + 2 H+ <=> Isopentenyl diphosphate + 2 Oxidized ferredoxin + H2O (R05884, EC 1.17.7.4). Catalysed by 4-hydroxy-3-methylbut-2-en-1-yl diphosphate reductase: HPC72_08675.
8. Isopentenyl diphosphate <=> Dimethylallyl diphosphate. Reaction R01123. No gene is listed for this step.

C10-C20 isoprenoid biosynthesis, bacteria (module M00364, partly present):
1. Dimethylallyl diphosphate + Isopentenyl diphosphate => Geranyl diphosphate. Dimethylallyl diphosphate + Isopentenyl diphosphate <=> Diphosphate + Geranyl diphosphate (R01658, EC 2.5.1.1). Catalysed by geranylgeranyl diphosphate synthase, type I: HPC72_04590.
2. Geranyl diphosphate + Isopentenyl diphosphate => trans,trans-Farnesyl diphosphate. Geranyl diphosphate + Isopentenyl diphosphate <=> Diphosphate + trans,trans-Farnesyl diphosphate (R02003, EC 2.5.1.10). Catalysed by geranylgeranyl diphosphate synthase, type I: HPC72_04590.
3. trans,trans-Farnesyl diphosphate + Isopentenyl diphosphate => Geranylgeranyl diphosphate. trans,trans-Farnesyl diphosphate + Isopentenyl diphosphate <=> Diphosphate + Geranylgeranyl diphosphate (R02061, EC 2.5.1.29). Catalysed by geranylgeranyl diphosphate synthase, type I: HPC72_04590.

Further reactions:
- Geranyl diphosphate + Isopentenyl diphosphate => 2-cis,6-trans-Farnesyl diphosphate. Geranyl diphosphate + Isopentenyl diphosphate <=> 2-cis,6-trans-Farnesyl diphosphate + Diphosphate (R08528, EC 2.5.1.68). Catalysed by short-chain Z-isoprenyl diphosphate synthase: HPC72_08695.
- 1-Hydroxy-2-methyl-2-butenyl 4-diphosphate => Dimethylallyl diphosphate. Dimethylallyl diphosphate + 2 Oxidized ferredoxin + H2O <=> 1-Hydroxy-2-methyl-2-butenyl 4-diphosphate + 2 Reduced ferredoxin + 2 H+ (R08210, EC 1.17.7.4). Catalysed by 4-hydroxy-3-methylbut-2-en-1-yl diphosphate reductase: HPC72_08675.
- trans,trans-Farnesyl diphosphate => di-trans,poly-cis-Undecaprenyl diphosphate. trans,trans-Farnesyl diphosphate + 8 Isopentenyl diphosphate <=> di-trans,poly-cis-Undecaprenyl diphosphate + 8 Diphosphate (R06447, EC 2.5.1.31). Catalysed by undecaprenyl diphosphate synthase: HPC72_04430.

Compounds on the reference map, across all species:
Pyruvate; Acetyl-CoA; D-Glyceraldehyde 3-phosphate; Isopentenyl diphosphate; Dimethylallyl diphosphate; Acetoacetyl-CoA; Geranyl diphosphate; Geranylgeranyl diphosphate; (S)-3-Hydroxy-3-methylglutaryl-CoA; (R)-Mevalonate; trans,trans-Farnesyl diphosphate; (R)-5-Phosphomevalonate; (2E,6E)-Farnesol; (R)-5-Diphosphomevalonate; all-trans-Hexaprenyl diphosphate; cis-1,4-Polyisoprene; 2-trans,6-trans-Farnesal; all-trans-Nonaprenyl diphosphate; all-trans-Octaprenyl diphosphate; all-trans-Heptaprenyl diphosphate; Protein C-terminal S-farnesyl-L-cysteine; di-trans,poly-cis-Undecaprenyl diphosphate; Protein C-terminal S-farnesyl-L-cysteine methyl ester; Phytyl diphosphate; ditrans,polycis-Polyprenyl diphosphate; Polyprenol; 2-C-Methyl-D-erythritol 4-phosphate; 4-(Cytidine 5'-diphospho)-2-C-methyl-D-erythritol; 2-Phospho-4-(cytidine 5'-diphospho)-2-C-methyl-D-erythritol; 1-Deoxy-D-xylulose 5-phosphate; 2-C-Methyl-D-erythritol 2,4-cyclodiphosphate; 1-Hydroxy-2-methyl-2-butenyl 4-diphosphate; Isoprene; 2-cis,6-trans-Farnesyl diphosphate; all-trans-Decaprenyl diphosphate; trans,octacis-Decaprenyl diphosphate; Farnesylcysteine; 2-cis,6-cis-Farnesyl diphosphate; tritrans,heptacis-Undecaprenyl diphosphate; trans,polycis-Polyprenyl diphosphate; S-Farnesyl protein; trans,trans-Farnesyl phosphate; Isopentenyl phosphate; (R)-Mevalonate 3-phosphate; (R)-Mevalonate 3,5-bisphosphate; trans-Anhydromevalonate 5-phosphate

Related pathways:
- Glycolysis / Gluconeogenesis; Ubiquinone and other terpenoid-quinone biosynthesis; Cysteine and methionine metabolism
